EMBL GEMs Paracoccus denitrificans PD1222: Transport
Organism: Paracoccus denitrificans PD1222
74 reactions and 87 genes.
The model file names no subsystems; reactions are grouped by the subsystem or pathway that their identifiers have in BiGG, VMH, KEGG or MetaCyc, so a group may be only a fragment of its pathway.

1. 3  AMP transport inout via proton symport
   3'-AMP [extracellular space] + H+ [extracellular space] <=> H+ [cytosol] + 3'-AMP [cytosol]

2. 3  CMP transport in via proton symport
   3'-cmp [extracellular space] + H+ [extracellular space] <=> H+ [cytosol] + 3'-cmp [cytosol]

3. Guanosine 3  phsophate transport inout via proton symport
   3'-GMP [extracellular space] + H+ [extracellular space] <=> H+ [cytosol] + 3'-GMP [cytosol]

4. 3  UMP transport in via proton symport
   3'-UMP [extracellular space] + H+ [extracellular space] <=> H+ [cytosol] + 3'-UMP [cytosol]

5. L-arabinose transport via ABC system, EC 3.6.3.17
   ATP [cytosol] + H2O [cytosol] + L-Arabinose [extracellular space] => ADP [cytosol] + L-Arabinose [cytosol] + H+ [cytosol] + Phosphate [cytosol]
   Genes: EO213_RS22585 [WP_011750668_1]

6. L asparagine reversible transport via proton symport
   L-Asparagine [extracellular space] + H+ [extracellular space] <=> L-Asparagine [cytosol] + H+ [cytosol]

7. Butanesulfonate transport via ABC system
   ATP [cytosol] + H2O [cytosol] + Butanesulfonate [extracellular space] => ADP [cytosol] + H+ [cytosol] + Phosphate [cytosol] + Butanesulfonate [cytosol]
   Genes: EO213_RS23600 [WP_011751101_1] and EO213_RS24785 [WP_011751345_1] and WP_081465100.1

8. Cadmium transport out via ABC system, EC 3.6.3.46
   ATP [cytosol] + Cadmium [cytosol] + H2O [cytosol] => ADP [cytosol] + H+ [cytosol] + Phosphate [cytosol] + Cadmium [extracellular space]
   Genes: EO213_RS16765 [WP_011749558_1] or EO213_RS16775 [WP_011749560_1]

9. Cadminum transport out via antiport
   Cadmium [cytosol] + H+ [extracellular space] + Potassium [extracellular space] => H+ [cytosol] + Potassium [cytosol] + Cadmium [extracellular space]
   Genes: dmeF [WP_011749608_1]

10. Citrate transport in via Ni complex
   Citrate [extracellular space] + H+ [extracellular space] + Nickel [extracellular space] => Citrate [cytosol] + H+ [cytosol] + Nickel [cytosol]

11. Cobalt (Co+2) transport via diffusion (extracellular to cytoplasm)
   Co2+ [cytosol] <=> Co2+ [extracellular space]

12. Chromate transport out via proton antiport
   H+ [extracellular space] + Chromate [cytosol] => H+ [cytosol] + Chromate [extracellular space]
   Genes: chrA [WP_011750279_1]

13. Copper export via ATPase, EC 3.6.3.4
   ATP [cytosol] + Cu2+ [cytosol] + H2O [cytosol] => ADP [cytosol] + H+ [cytosol] + Phosphate [cytosol] + Cu2+ [extracellular space]
   Genes: EO213_RS10550 [WP_011746866_1] or EO213_RS24220 [WP_011751226_1]

14. D-alanine transport via proton symport
   D-Alanine [extracellular space] + H+ [extracellular space] <=> D-Alanine [cytosol] + H+ [cytosol]
   Genes: EO213_RS11275 [WP_011747011_1] or EO213_RS11255 [WP_041530083_1]

15. D-serine transport via proton symport
   H+ [extracellular space] + D-Serine [extracellular space] <=> H+ [cytosol] + D-Serine [cytosol]
   Genes: EO213_RS11275 [WP_011747011_1]

16. 1-deoxy-d-xyluose transport
   1-deoxy-D-xylulose [extracellular space] <=> 1-deoxy-D-xylulose [periplasm]

17. Ethanolamine transport inout via proton symport
   Ethanolamine [extracellular space] + H+ [extracellular space] => Ethanolamine [cytosol] + H+ [cytosol]
   Genes: eutH [WP_011749822_1]

18. Ethanesulfonate transport via ABC system
   ATP [cytosol] + H2O [cytosol] + Ethanesulfonate [extracellular space] => ADP [cytosol] + H+ [cytosol] + Phosphate [cytosol] + Ethanesulfonate [cytosol]
   Genes: EO213_RS23600 [WP_011751101_1] and EO213_RS24785 [WP_011751345_1] and WP_081465100.1

19. Iron (II) transport via ABC system
   ATP [cytosol] + H2O [cytosol] + Fe2+ [extracellular space] => ADP [cytosol] + Fe2+ [cytosol] + H+ [cytosol] + Phosphate [cytosol]
   Genes: obgE [WP_011750290_1] or (EO213_RS00555 [WP_011747811_1] and EO213_RS22055 [WP_011750562_1])

20. Iron (III) transport via ABC system, EC 3.6.3.30
   ATP [cytosol] + H2O [cytosol] + Fe3+ [extracellular space] => ADP [cytosol] + Fe3+ [cytosol] + H+ [cytosol] + Phosphate [cytosol]
   Genes: (EO213_RS00555 [WP_011747811_1] and EO213_RS22055 [WP_011750562_1]) or (WP_011747204.1 and EO213_RS15460 [WP_011749302_1] and WP_074810500.1) or (WP_011747204.1 and EO213_RS23330 [WP_011751048_1] and WP_074810500.1) or (EO213_RS15460 [WP_011749302_1] and EO213_RS23340 [WP_011751050_1] and WP_074810500.1) or (EO213_RS23330 [WP_011751048_1] and EO213_RS23340 [WP_011751050_1] and WP_074810500.1)

21. Ferric iron uptake, plasma membrane
   Fe3+ [extracellular space] => Fe3+ [cytosol]
   Genes: WP_011748028.1 and efeB [WP_011748030_1] and efeO [WP_011748031_1]

22. Formate transport in via proton symport
   Formate [extracellular space] + H+ [extracellular space] => Formate [cytosol] + H+ [cytosol]
   Genes: EO213_RS22625 [WP_011750676_1]

23. D-fructose transport via PEP:Pyr PTS
   Phosphoenolpyruvate [cytosol] + D-Fructose [extracellular space] => D-Fructose 1-phosphate [cytosol] + Pyruvate [cytosol]
   Genes: EO213_RS06695 [WP_011748883_1]

24. D-galactonate transport via proton symport, reversible
   D-Galactonate [extracellular space] + H+ [extracellular space] <=> D-Galactonate [cytosol] + H+ [cytosol]
   Genes: EO213_RS13015 [WP_011747342_1]

25. Galactarate transport in via proton symport
   H+ [extracellular space] + D Galactarate [extracellular space] => H+ [cytosol] + D Galactarate [cytosol]

26. D-galacturonate transport via proton symport, reversible
   D-Galacturonate [extracellular space] + H+ [extracellular space] <=> D-Galacturonate [cytosol] + H+ [cytosol]
   Genes: EO213_RS13015 [WP_011747342_1]

27. D-glucose transport via ABC system, EC 3.6.3.17
   ATP [cytosol] + H2O [cytosol] + D-Glucose [extracellular space] => ADP [cytosol] + D-Glucose [cytosol] + H+ [cytosol] + Phosphate [cytosol]
   Genes: EO213_RS13210 [WP_011747381_1] and EO213_RS22575 [WP_011750666_1] and EO213_RS22580 [WP_011750667_1]

28. D gluconate transport via proton symport
   H+ [extracellular space] + D Gluconate [extracellular space] => H+ [cytosol] + D Gluconate [cytosol]
   Genes: EO213_RS14935 [WP_011749205_1]

29. D-gluconate transport via proton symport, reversible
   D-Gluconate [extracellular space] + H+ [extracellular space] <=> D-Gluconate [cytosol] + H+ [cytosol]
   Genes: EO213_RS14935 [WP_011749205_1]

30. D-glucuronate transport via proton symport, reversible
   D-Glucuronate [extracellular space] + H+ [extracellular space] <=> D-Glucuronate [cytosol] + H+ [cytosol]
   Genes: EO213_RS13015 [WP_011747342_1]

31. L-glutamine transport via ABC system, EC 3.6.3.21
   ATP [cytosol] + H2O [cytosol] + L-Glutamine [extracellular space] => ADP [cytosol] + L-Glutamine [cytosol] + H+ [cytosol] + Phosphate [cytosol]
   Genes: EO213_RS11525 [WP_011747061_1] and EO213_RS11540 [WP_011747064_1] and EO213_RS24560 [WP_011751298_1]

32. L-glutamate transport via ABC system, EC 3.6.3.21
   ATP [cytosol] + H2O [cytosol] + L-Glutamate [extracellular space] => ADP [cytosol] + L-Glutamate [cytosol] + H+ [cytosol] + Phosphate [cytosol]
   Genes: EO213_RS23495 [WP_011751080_1] and EO213_RS23800 [WP_041530730_1]

33. Na+/glutamate symport
   L-Glutamate [extracellular space] + Sodium [extracellular space] => L-Glutamate [cytosol] + Sodium [cytosol]
   Genes: EO213_RS21625 [WP_011750478_1]

34. Glycine transport via ABC system
   ATP [cytosol] + H2O [cytosol] + Glycine [periplasm] => ADP [cytosol] + Glycine [cytosol] + H+ [cytosol] + Phosphate [cytosol]
   Genes: (EO213_RS11910 [WP_011747133_1] and EO213_RS11915 [WP_011747134_1] and EO213_RS11920 [WP_011747135_1] and EO213_RS11925 [WP_011747136_1]) or (EO213_RS19985 [WP_011750161_1] and EO213_RS19990 [WP_011750162_1] and EO213_RS19995 [WP_011750163_1] and EO213_RS20005 [WP_011750165_1] and EO213_RS20000 [WP_041530431_1])

35. Glycine betaine transport via ABC system
   ATP [cytosol] + H2O [cytosol] + Glycine betaine [extracellular space] => ADP [cytosol] + Glycine betaine [cytosol] + H+ [cytosol] + Phosphate [cytosol]
   Genes: EO213_RS12685 [WP_011747286_1] and EO213_RS19630 [WP_011750090_1] and EO213_RS25960 [WP_011750969_1]

36. Glycine betaine transport via proton symport, reversible
   Glycine betaine [extracellular space] + H+ [extracellular space] <=> Glycine betaine [cytosol] + H+ [cytosol]
   Genes: EO213_RS15480 [WP_011749308_1]

37. Sn-Glycerol 3-phosphate transport via ABC system, EC 3.6.3.20
   ATP [cytosol] + H2O [cytosol] + Glycerol 3-phosphate [extracellular space] => ADP [cytosol] + Glycerol 3-phosphate [cytosol] + H+ [cytosol] + Phosphate [cytosol]
   Genes: EO213_RS21320 [WP_011750416_1] and ugpE [WP_011750417_1] and ugpA [WP_011750418_1] and ugpB [WP_011750419_1]

38. Hexanesulfonate transport via ABC system
   ATP [cytosol] + H2O [cytosol] + Hexanesulfonate [extracellular space] => ADP [cytosol] + H+ [cytosol] + Phosphate [cytosol] + Hexanesulfonate [cytosol]
   Genes: EO213_RS23600 [WP_011751101_1] and EO213_RS24785 [WP_011751345_1] and WP_081465100.1

39. Mercury transport
   Hg2+ [extracellular space] <=> Hg2+ [cytosol]

40. L histidine reversible transport via proton symport
   H+ [extracellular space] + L-Histidine [extracellular space] <=> H+ [cytosol] + L-Histidine [cytosol]
   Genes: EO213_RS22045 [WP_011750560_1]

41. Inositol transport in via proton symport
   H+ [extracellular space] + Myo-Inositol [extracellular space] <=> H+ [cytosol] + Myo-Inositol [cytosol]
   Genes: EO213_RS09285 [WP_011746625_1]

42. Isethionate transport via ABC system
   ATP [cytosol] + H2O [cytosol] + Isethionate [extracellular space] => ADP [cytosol] + H+ [cytosol] + Phosphate [cytosol] + Isethionate [cytosol]
   Genes: EO213_RS23600 [WP_011751101_1] and EO213_RS24785 [WP_011751345_1] and WP_081465100.1

43. L lysine transport out via proton antiport reversible
   L-Lysine [cytosol] + H+ [extracellular space] => H+ [cytosol] + L-Lysine [extracellular space]
   Genes: EO213_RS07740 [WP_011749080_1]

44. Maltose transport via ABC system, EC 3.6.3.19
   ATP [cytosol] + H2O [cytosol] + Maltose [extracellular space] => ADP [cytosol] + H+ [cytosol] + Maltose [cytosol] + Phosphate [cytosol]
   Genes: EO213_RS13210 [WP_011747381_1] and EO213_RS22575 [WP_011750666_1] and EO213_RS22580 [WP_011750667_1]

45. MALTHPabc
   ATP [cytosol] + H2O [cytosol] + Maltoheptaose [extracellular space] => ADP [cytosol] + H+ [cytosol] + Maltoheptaose [cytosol] + Phosphate [cytosol]
   Genes: EO213_RS13210 [WP_011747381_1] and EO213_RS22575 [WP_011750666_1] and EO213_RS22580 [WP_011750667_1]

46. Malate transport via diffusion (periplasm to cytosol)
   H+ [periplasm] + L-Malate [periplasm] <=> H+ [cytosol] + L-Malate [cytosol]

47. L-methionine transport via ABC system
   ATP [cytosol] + H2O [cytosol] + L-Methionine [extracellular space] => ADP [cytosol] + H+ [cytosol] + L-Methionine [cytosol] + Phosphate [cytosol]
   Genes: EO213_RS21920 [WP_011750533_1] and EO213_RS21915 [WP_041530464_1] and WP_086000177.1

48. Magnesium transport in/out via permease (no H+)
   Magnesium [extracellular space] => Magnesium [cytosol]
   Genes: mgtE [WP_041529841_1]

49. Molybdate transport via ABC system, EC 3.6.3.29
   ATP [cytosol] + H2O [cytosol] + Molybdate [extracellular space] => ADP [cytosol] + H+ [cytosol] + Molybdate [cytosol] + Phosphate [cytosol]
   Genes: WP_011747485.1

50. Methanesulfonate transport via ABC system
   ATP [cytosol] + H2O [cytosol] + Methanesulfonate [extracellular space] => ADP [cytosol] + H+ [cytosol] + Methanesulfonate [cytosol] + Phosphate [cytosol]
   Genes: EO213_RS23600 [WP_011751101_1] and EO213_RS24785 [WP_011751345_1] and WP_081465100.1

51. Octadecanoate transport via proton symport
   H+ [periplasm] + Octadecanoate (n-C18:0) [periplasm] => H+ [cytosol] + Octadecanoate (n-C18:0) [cytosol]

52. Octadecenoate transport via proton symport
   H+ [periplasm] + Octadecenoate (n-C18:1) [periplasm] => H+ [cytosol] + Octadecenoate (n-C18:1) [cytosol]

53. Pdima translocase
   Phthiocerol dimycocerosate A (Mtb) [cytosol] => Phthiocerol dimycocerosate A (Mtb) [extracellular space]

54. Phosphate transport via ABC system, EC 3.6.3.27
   ATP [cytosol] + H2O [cytosol] + Phosphate [extracellular space] => ADP [cytosol] + H+ [cytosol] + 2 Phosphate [cytosol]
   Genes: pstB [WP_011750553_1] or (pstB [WP_011750553_1] and pstA [WP_011750554_1] and pstC [WP_011750555_1] and EO213_RS22035 [WP_011750556_1])

55. Phosphate transport in/out via three Na+ symporter
   3 Sodium [extracellular space] + Phosphate [extracellular space] => 3 Sodium [cytosol] + Phosphate [cytosol]
   Genes: EO213_RS12025 [WP_011747156_1]

56. L-proline transport via ABC system
   ATP [cytosol] + H2O [cytosol] + L-Proline [extracellular space] => ADP [cytosol] + H+ [cytosol] + Phosphate [cytosol] + L-Proline [cytosol]
   Genes: EO213_RS12685 [WP_011747286_1] and EO213_RS19630 [WP_011750090_1] and EO213_RS25960 [WP_011750969_1]

57. D-ribose transport via ABC system, EC 3.6.3.17
   ATP [cytosol] + H2O [cytosol] + D-Ribose [extracellular space] => ADP [cytosol] + H+ [cytosol] + Phosphate [cytosol] + D-Ribose [cytosol]
   Genes: EO213_RS13210 [WP_011747381_1] and EO213_RS22575 [WP_011750666_1] and EO213_RS22580 [WP_011750667_1]

58. L-serine transport via ABC system (periplasm)
   ATP [cytosol] + H2O [cytosol] + L-Serine [periplasm] => ADP [cytosol] + H+ [cytosol] + Phosphate [cytosol] + L-Serine [cytosol]
   Genes: EO213_RS19985 [WP_011750161_1] and EO213_RS19990 [WP_011750162_1] and EO213_RS19995 [WP_011750163_1] and EO213_RS20005 [WP_011750165_1] and EO213_RS20000 [WP_041530431_1]

59. SKMt2
   H+ [extracellular space] + Shikimate [extracellular space] <=> H+ [cytosol] + Shikimate [cytosol]
   Genes: EO213_RS24705 [WP_011751327_1]

60. Sulfate transport in via proton symport
   H+ [extracellular space] + Sulfate [extracellular space] => H+ [cytosol] + Sulfate [cytosol]
   Genes: EO213_RS02205 [WP_011748026_1] or EO213_RS06740 [WP_011748892_1] or EO213_RS16985 [WP_011749599_1]

61. Sulfur diffusion
   Sulfur [extracellular space] <=> Sulfur [cytosol]
   Genes: none (spontaneous)

62. Sulfoacetate transport via ABC system
   ATP [cytosol] + H2O [cytosol] + Sulfoacetate [extracellular space] => ADP [cytosol] + H+ [cytosol] + Phosphate [cytosol] + Sulfoacetate [cytosol]
   Genes: EO213_RS23600 [WP_011751101_1] and EO213_RS24785 [WP_011751345_1] and WP_081465100.1

63. Sulfate transport via ABC system, EC 3.6.3.25
   ATP [cytosol] + H2O [cytosol] + Sulfate [extracellular space] => ADP [cytosol] + H+ [cytosol] + Phosphate [cytosol] + Sulfate [cytosol]
   Genes: EO213_RS02205 [WP_011748026_1] or (EO213_RS02555 [WP_011748091_1] and EO213_RS02560 [WP_011748092_1] and cysT [WP_011748093_1] and cysW [WP_049792318_1])

64. Tartrate/succinate antiporter
   Succinate [cytosol] + L-tartrate [extracellular space] <=> L-tartrate [cytosol] + Succinate [extracellular space]

65. Taurine transport via ABC system, EC 3.6.3.36
   ATP [cytosol] + H2O [cytosol] + Taurine [extracellular space] => ADP [cytosol] + H+ [cytosol] + Phosphate [cytosol] + Taurine [cytosol]
   Genes: EO213_RS23600 [WP_011751101_1] and EO213_RS24785 [WP_011751345_1] and WP_081465100.1

66. Trehalose  transport via ABC system
   ATP [cytosol] + H2O [cytosol] + Trehalose [extracellular space] => ADP [cytosol] + H+ [cytosol] + Phosphate [cytosol] + Trehalose [cytosol]
   Genes: EO213_RS13210 [WP_011747381_1] and EO213_RS22575 [WP_011750666_1] and EO213_RS22580 [WP_011750667_1]

67. Trehalose transport via PEP:Pyr PTS, EC 2.7.1.69
   Phosphoenolpyruvate [cytosol] + Trehalose [extracellular space] => Pyruvate [cytosol] + Alpha,alpha'-Trehalose 6-phosphate [cytosol]

68. Thiosulfate transport via ABC system, EC 3.6.3.25
   ATP [cytosol] + H2O [cytosol] + Thiosulfate [extracellular space] => ADP [cytosol] + H+ [cytosol] + Phosphate [cytosol] + Thiosulfate [cytosol]
   Genes: EO213_RS02205 [WP_011748026_1] or (EO213_RS02555 [WP_011748091_1] and EO213_RS02560 [WP_011748092_1] and cysT [WP_011748093_1] and cysW [WP_049792318_1]) or (EO213_RS02555 [WP_011748091_1] and cysT [WP_011748093_1] and cysW [WP_049792318_1] and WP_086000178.1)

69. Uracil transport in via proton symport
   H+ [extracellular space] + Uracil [extracellular space] => H+ [cytosol] + Uracil [cytosol]
   Genes: EO213_RS11335 [WP_011747023_1] or EO213_RS25685 [WP_041530711_1]

70. Urate permease
   H+ [extracellular space] + Urate [extracellular space] <=> H+ [cytosol] + Urate [cytosol]
   Genes: EO213_RS11315 [WP_011747019_1] or EO213_RS19930 [WP_011750150_1]

71. Xanthine transport in via proton symport
   H+ [extracellular space] + Xanthine [extracellular space] => H+ [cytosol] + Xanthine [cytosol]
   Genes: EO213_RS14325 [WP_011747600_1] or EO213_RS19930 [WP_011750150_1]

72. D-xylose transport via ABC system
   ATP [cytosol] + H2O [cytosol] + D-Xylose [extracellular space] => ADP [cytosol] + H+ [cytosol] + Phosphate [cytosol] + D-Xylose [cytosol]
   Genes: (EO213_RS13210 [WP_011747381_1] and EO213_RS22575 [WP_011750666_1] and EO213_RS22580 [WP_011750667_1]) or (EO213_RS01960 [WP_011747977_1] and WP_011747980.1 and EO213_RS23440 [WP_011751069_1]) or (chvE [WP_011749020_1] and mmsA [WP_011749021_1] and mmsB [WP_011749022_1])

73. D-xylose transport in via proton symport
   H+ [extracellular space] + D-Xylose [extracellular space] => H+ [cytosol] + D-Xylose [cytosol]
   Genes: EO213_RS09285 [WP_011746625_1]

74. Zinc transport out via antiport
   Zinc [cytosol] + H+ [extracellular space] + Potassium [extracellular space] => H+ [cytosol] + Potassium [cytosol] + Zinc [extracellular space]
   Genes: dmeF [WP_011749608_1]